Malonyl-CoA biosynthesis in Asanoa ferruginea

Class: Lipid metabolism. Proteins placed by automatic annotation (unreviewed entries).

Sub-pathway: malonyl-CoA from acetyl-CoA
Step 1 of 1: acetyl-CoA carboxytransferase (EC 2.1.3.15). Genes: accD (DFJ67_7419, A0A3D9ZVK5)
  N(6)-carboxybiotinyl-L-lysyl-[protein] + acetyl-CoA = N(6)-biotinyl-L-lysyl-[protein] + malonyl-CoA [RHEA:54728]
